One subsystem of 38626 (GEMsforTrophicLevels), a genome-scale metabolic model of Phascolarctos cinereus: 84 reactions and 100 genes.

1. NADP-Retinol Dehydrogenase, EC 1.1.1.300
   NADP+ + retinol → H+ + NADPH + retinal  (endoplasmic reticulum)
   Genes: DHRS9 or RDH10 or RDH8 or RDH12 or RDH11 or DHRS3

2. Retinal:NAD+ Oxidoreductase, EC 1.2.1.36
   H2O + NAD+ + retinal → 2 H+ + NADH + retinoate  (endoplasmic reticulum)
   Genes: LOC110223801 or ALDH1A2

3. HMR_6658, EC 1.14.14.1
   H+ + NADPH + O2 + retinoate → 18-hydroxy-all-trans-retinoate + H2O + NADP+  (endoplasmic reticulum)
   Genes: LOC110196196 or CYP19A1 or ENSPCIG00000006282 or CYP1B1 or CYP2E1 or ENSPCIG00000016763 or ENSPCIG00000017371 or LOC110203005 or LOC110198199 or LOC110203819 or LOC110196135 or CYP2D6 or LOC110209312 or LOC110209314 or LOC110201914 or CYP2U1 or ENSPCIG00000030837 or LOC110204171 or ENSPCIG00000032799 or LOC110198215 or ENSPCIG00000036724
   Evidence: PMID 12091498, 10823918

4. HMR_6660
   9-cis-retinoate ⇌ retinoate  (endoplasmic reticulum)
   Evidence: PMID 9647871

5. HMR_6662
   13-cis-retinoate ⇌ retinoate  (endoplasmic reticulum)
   Evidence: PMID 9647871

6. HMR_6674, EC 1.2.1.36
   13-cis-retinal + H2O + NAD+ ⇌ 2 H+ + NADH + retinoate  (endoplasmic reticulum)
   Genes: LOC110223801 or ALDH1A2
   Evidence: PMID 10559215

7. HMR_6701, EC 1.14.-.-
   H+ + NADPH + O2 + retinoate → 4-hydroxy-all-trans-retinoate + H2O + NADP+  (endoplasmic reticulum)
   Genes: CYP26A1

8. HMR_6703, EC 1.14.-.-
   4-hydroxy-all-trans-retinoate + H+ + NADPH + O2 → 4-oxo-all-trans-retinoate + 2 H2O + NADP+  (endoplasmic reticulum)
   Genes: CYP26B1

9. HMR_6705, EC 2.4.1.17
   4-hydroxy-all-trans-retinoate + UDP-glucuronate → H+ + rac-4-hydroxy-4-O-(beta-D-glucuronide)-all-trans-retinoate + UDP  (endoplasmic reticulum)
   Genes: LOC110198831

10. HMR_8713, EC 2.4.1.17
   retinoate + UDP-glucuronate → retinoyl-glucuronide + UDP  (endoplasmic reticulum)
   Genes: LOC110198831

11. HMR_6649, EC 1.14.14.1
   H+ + NADPH + O2 + retinal → 4-OH-retinal + H2O + NADP+  (endoplasmic reticulum)
   Genes: ENSPCIG00000006282
   Evidence: PMID 9647871

12. HMR_6650
   retinal → 9-cis-retinal  (endoplasmic reticulum)
   Genes: RBP1 or RBP2
   Evidence: PMID 9647871

13. HMR_6652, EC 1.2.1.36
   9-cis-retinal + H2O + NAD+ ⇌ 9-cis-retinoate + 2 H+ + NADH  (endoplasmic reticulum)
   Genes: LOC110223801 or ALDH1A2
   Evidence: PMID 11007799, 11279029, 10559215

14. HMR_6665, EC 1.14.-.-
   9-cis-retinoate + NADPH + O2 → 4-oxo-9-cis-retinoate + H+ + H2O + NADP+  (endoplasmic reticulum)
   Genes: CYP26B1
   Evidence: PMID 12091498, 10823918

15. HMR_6669, EC 2.4.1.17
   4-oxo-9-cis-retinoate + UDP-glucuronate → 4-oxo-9-cis-retinoyl-beta-glucuronide + UDP  (endoplasmic reticulum)
   Genes: LOC110198831
   Evidence: PMID 8295481

16. HMR_6667, EC 2.4.1.17
   9-cis-retinoate + UDP-glucuronate → 9-cis-retinoyl-beta-D-glucuronide + UDP  (endoplasmic reticulum)
   Genes: LOC110198831
   Evidence: PMID 8295481

17. HMR_6654, EC 1.14.14.1
   9-cis-retinal + H+ + NADPH + O2 → 4-OH-9-cis-retinal + H2O + NADP+  (endoplasmic reticulum)
   Genes: ENSPCIG00000006282
   Evidence: PMID 9647871

18. HMR_6656, EC 1.14.14.1
   4-OH-9-cis-retinal + H+ + NADPH + O2 → 4-oxo-9-cis-retinal + 2 H2O + NADP+  (endoplasmic reticulum)
   Genes: ENSPCIG00000006282

19. HMR_6673
   13-cis-retinal ⇌ retinal  (endoplasmic reticulum)
   Evidence: PMID 9647871

20. Alcohol Dehydrogenase, EC 1.1.1.1, 1.1.1.105
   NAD+ + retinol → H+ + NADH + retinal  (endoplasmic reticulum)
   Genes: ENSPCIG00000001319 or LOC110209846 or LOC110203899 or ADH5 or LOC110221381 or LOC110209668 or ENSPCIG00000023507 or RDH5 or ADHFE1 or ENSPCIG00000031038 or LOC110211084 or ENSPCIG00000031896 or LOC110204693 or LOC110203901 or LOC110204407 or LOC110209639

21. HMR_6642, EC 1.14.-.-
   H+ + NADPH + O2 + retinol → 4-hydroxyvitamin A1 + H2O + NADP+  (endoplasmic reticulum)
   Genes: CYP26B1
   Evidence: PMID 9581846

22. HMR_6644, EC 1.1.1.105
   9-cis-retinal + H+ + NADH ⇌ 9-cis-retinol + NAD+  (cytosol)
   Genes: RLBP1 or LOC110221381 or RBP3 or RDH16 or RDH5 or LOC110211084 or LOC110194438

23. HMR_6653, EC 1.14.14.1
   9-cis-retinal + H+ + NADPH + O2 → 4-OH-9-cis-retinal + H2O + NADP+  (cytosol)
   Genes: ENSPCIG00000006282
   Evidence: PMID 9647871

24. HMR_6655, EC 1.14.14.1
   4-OH-9-cis-retinal + H+ + NADPH + O2 → 4-oxo-9-cis-retinal + 2 H2O + NADP+  (cytosol)
   Genes: ENSPCIG00000006282

25. HMR_6663, EC 5.-.-.-
   9,13-cis-retinoate ⇌ 9-cis-retinoate  (cytosol)
   Evidence: PMID 9380738

26. HMR_6659
   9-cis-retinoate ⇌ retinoate  (cytosol)
   Evidence: PMID 9647871

27. HMR_6657, EC 1.14.14.1
   H+ + NADPH + O2 + retinoate → 18-hydroxy-all-trans-retinoate + H2O + NADP+  (cytosol)
   Genes: LOC110196196 or CYP19A1 or ENSPCIG00000006282 or CYP1B1 or CYP2E1 or ENSPCIG00000016763 or ENSPCIG00000017371 or LOC110203005 or LOC110198199 or LOC110203819 or LOC110196135 or CYP2D6 or LOC110209312 or LOC110209314 or LOC110201914 or CYP2U1 or ENSPCIG00000030837 or LOC110204171 or ENSPCIG00000032799 or LOC110198215 or ENSPCIG00000036724
   Evidence: PMID 12091498, 10823918

28. HMR_6700, EC 1.14.-.-
   H+ + NADPH + O2 + retinoate → 4-hydroxy-all-trans-retinoate + H2O + NADP+  (cytosol)
   Genes: CYP26A1

29. HMR_6702, EC 1.14.-.-
   4-hydroxy-all-trans-retinoate + H+ + NADPH + O2 → 4-oxo-all-trans-retinoate + 2 H2O + NADP+  (cytosol)
   Genes: CYP26B1

30. HMR_6704, EC 2.4.1.17
   4-hydroxy-all-trans-retinoate + UDP-glucuronate → H+ + rac-4-hydroxy-4-O-(beta-D-glucuronide)-all-trans-retinoate + UDP  (cytosol)
   Genes: LOC110198831

31. HMR_8698
   2 H+ + NADPH + retinoate ⇌ H2O + NADP+ + retinal  (cytosol)

32. HMR_6646, EC 1.2.1.36
   H2O + NAD+ + retinal → 2 H+ + NADH + retinoate  (cytosol)
   Genes: LOC110223801 or ALDH1A2

33. HMR_8703
   O2 + 2 retinoate → 2 4-oxo-13-cis-retinoate  (cytosol)

34. HMR_8704
   13-cis-oxo-retinoate ⇌ 4-oxo-13-cis-retinoate  (cytosol)

35. HMR_8712
   ATP + CoA + retinoate → AMP + PPi + retinoyl-CoA  (cytosol)

36. HMR_6648, EC 1.14.14.1
   H+ + NADPH + O2 + retinal → 4-OH-retinal + H2O + NADP+  (cytosol)
   Genes: ENSPCIG00000006282
   Evidence: PMID 9647871

37. HMR_6651
   retinal → 11-cis-retinal  (cytosol)
   Genes: RBP1 or RBP2

38. HMR_6638, EC 1.1.1.105
   11-cis-retinal + H+ + NADH ⇌ 11-cis-retinol + NAD+  (cytosol)
   Genes: RLBP1 or LOC110221381 or RBP3 or RDH16 or RDH5 or LOC110211084 or LOC110194438

39. HMR_6639, EC 2.3.1.135, 2.3.1.75
   11-cis-retinol + PC-LD pool → 1-lysolecithin pool + retinyl-ester  (cytosol)
   Genes: DGAT1 or DGAT2 or RBP1 or RBP2 or AWAT2 or AWAT1 or LRAT

40. HMR_6636, EC 3.1.1.1, 3.1.1.3
   H2O + retinyl-ester → H+ + retinol + fatty acid pool  (cytosol)
   Genes: PNPLA4 or LOC110207510 or ENSPCIG00000003782 or LIPE or LOC110210136 or PNPLA2 or RBP4 or LOC110207506 or CES3 or LOC110207511 or CEL or DAGLA or ENSPCIG00000022349 or LOC110209622 or LOC110209542 or LIPG or LIPC or LOC110198971 or DAGLB or PNPLA3 or ENSPCIG00000033949

41. HMR_6630, EC 1.1.1.300
   NADP+ + retinol → H+ + NADPH + retinal  (cytosol)
   Genes: DHRS9 or RDH10 or RDH8 or RDH12 or RDH11 or DHRS3

42. HMR 6672
   13-cis-retinal ⇌ retinal  (cytosol)
   Evidence: PMID 9647871

43. HMR_6690
   APE + H+ + H2O ⇌ PE-LD pool + retinal  (cytosol)

44. HMR_6691
   A2PE-H2 + H2O ⇌ APE + H+ + retinal  (cytosol)

45. HMR_8702
   9-cis-retinal ⇌ retinal  (cytosol)

46. HMR_6631, EC 1.1.1.1, 1.1.1.105
   NAD+ + retinol → H+ + NADH + retinal  (cytosol)
   Genes: ENSPCIG00000001319 or LOC110209846 or LOC110203899 or ADH5 or LOC110221381 or LOC110209668 or ENSPCIG00000023507 or RDH5 or ADHFE1 or ENSPCIG00000031038 or LOC110211084 or ENSPCIG00000031896 or LOC110204693 or LOC110203901 or LOC110204407 or LOC110209639

47. HMR_6634, EC 1.14.-.-
   NADPH + O2 + retinol → 4-oxoretinol + H+ + H2O + NADP+  (cytosol)
   Genes: CYP26A1

48. HMR_6635, EC 2.3.1.135, 2.3.1.75
   PC-LD pool + retinol → 1-lysolecithin pool + retinyl-ester  (cytosol)
   Genes: DGAT1 or DGAT2 or RBP1 or RBP2 or AWAT2 or AWAT1 or LRAT

49. HMR_6637, EC 3.1.1.64
   H2O + retinyl-ester → 11-cis-retinol + H+ + fatty acid pool  (cytosol)
   Genes: RPE65

50. HMR_6671, EC 2.3.1.75, 2.3.1.76, 2.3.1.135
   11-cis-retinol + palmitoyl-CoA ⇌ 11-cis-retinyl-palmitate + CoA  (cytosol)
   Genes: DGAT1 or DGAT2 or AWAT2 or AWAT1 or LRAT

51. HMR_8709, EC 1.1.1.105
   11-cis-retinal + H+ + NADPH ⇌ 11-cis-retinol + NADP+  (cytosol)
   Genes: RLBP1 or LOC110221381 or RBP3 or RDH16 or RDH5 or LOC110211084 or LOC110194438

52. HMR_8711
   11-cis-retinol ⇌ retinol  (cytosol)

53. HMR_6640, EC 4.2.1.-
   retinol → anhydroretinol + H2O  (cytosol)
   Genes: ENSPCIG00000005534
   Evidence: PMID 9581846

54. HMR_6641, EC 1.14.-.-
   H+ + NADPH + O2 + retinol → 4-hydroxyvitamin A1 + H2O + NADP+  (cytosol)
   Genes: CYP26B1
   Evidence: PMID 9581846

55. HMR_6643
   retinol → 9-cis-retinol  (cytosol)
   Genes: RBP1 or RBP2

56. HMR_6645
   retinol → 13-cis-retinol  (cytosol)
   Genes: RBP1 or RBP2

57. HMR_8710, EC 1.1.1.315
   13-cis-retinal + H+ + NADH ⇌ 13-cis-retinol + NAD+  (cytosol)
   Genes: RDH5

58. HMR_6664, EC 1.14.-.-
   9-cis-retinoate + NADPH + O2 → 4-oxo-9-cis-retinoate + H+ + H2O + NADP+  (cytosol)
   Genes: CYP26B1
   Evidence: PMID 12091498, 10823918

59. HMR_6668, EC 2.4.1.17
   4-oxo-9-cis-retinoate + UDP-glucuronate ⇌ 4-oxo-9-cis-retinoyl-beta-glucuronide + UDP  (cytosol)
   Genes: LOC110198831
   Evidence: PMID 8295481

60. HMR_6670, EC 1.1.1.-
   4-oxo-9-cis-retinoate + H+ + NADPH ⇌ 9-cis-4-oxo-13,14-dihydro-retinoate + NADP+  (cytosol)
   Genes: HTATIP2 or BDH2 or HSD17B8 or CBR4 or ADH5 or LOC110206664 or ENSPCIG00000011390 or LOC110221381 or RDH10 or RDH13 or CTBP1 or SDR42E1 or HSD3B7 or ENSPCIG00000018559 or MDH1B or ENSPCIG00000023356 or RDH12 or RDH14 or SDR9C7 or ENSPCIG00000030766 or HSD11B2
   Evidence: PMID 12117568

61. HMR_6666, EC 2.4.1.17
   9-cis-retinoate + UDP-glucuronate → 9-cis-retinoyl-beta-D-glucuronide + UDP  (cytosol)
   Genes: LOC110198831
   Evidence: PMID 8295481

62. HMR_6675, EC 1.2.1.36
   13-cis-retinal + H2O + NAD+ ⇌ 13-cis-retinoate + 2 H+ + NADH  (cytosol)
   Genes: LOC110223801 or ALDH1A2
   Evidence: PMID 10559215, 11007799

63. HMR_6679, EC 2.4.1.17
   13-cis-retinoate + UDP-glucuronate → 13-cis-retinoyl-glucuronide + UDP  (cytosol)
   Genes: LOC110198831
   Evidence: PMID 10702251

64. HMR_6681, EC 1.14.-.-
   13-cis-retinoate + H+ + NADPH + O2 → 4-oxo-13-cis-retinoate + H2O + NADP+  (cytosol)
   Genes: CYP26B1
   Evidence: PMID 12091498, 10823918

65. HMR_6683, EC 1.14.-.-
   13-cis-retinoate + H+ + NADPH + O2 → 5,6-epoxy-13-cis-retinoate + H2O + NADP+  (cytosol)
   Genes: CYP26B1
   Evidence: PMID 11221542

66. HMR_6685, EC 2.4.1.17
   5,6-epoxy-13-cis-retinoate + UDP-glucuronate → rac-5,6-epoxy-retinoyl-beta-D-glucuronide + UDP  (cytosol)
   Genes: LOC110198831
   Evidence: PMID 10702251

67. HMR_6687, EC 1.14.-.-
   13-cis-retinoate + H+ + NADPH + O2 → 5,8-epoxy-13-cis-retinoate + H2O + NADP+  (cytosol)
   Genes: CYP26B1
   Evidence: PMID 11221542

68. HMR_8699
   13-cis-retinal + H2O + NADP+ ⇌ 13-cis-retinoate + 2 H+ + NADPH  (cytosol)

69. HMR_8706
   2 13-cis-retinoate + O2 → 2 13-cis-oxo-retinoate  (cytosol)

70. HMR_6676, EC 1.2.1.36
   13-cis-retinal + H2O + NAD+ ⇌ 13-cis-retinoate + 2 H+ + NADH  (endoplasmic reticulum)
   Genes: LOC110223801 or ALDH1A2
   Evidence: PMID 10559215, 11007799

71. HMR_6680, EC 2.4.1.17
   13-cis-retinoate + UDP-glucuronate → 13-cis-retinoyl-beta-D-glucuronide + UDP  (endoplasmic reticulum)
   Genes: LOC110198831
   Evidence: PMID 10702251

72. HMR_6682, EC 1.14.-.-
   13-cis-retinoate + H+ + NADPH + O2 → 4-oxo-13-cis-retinoate + H2O + NADP+  (endoplasmic reticulum)
   Genes: CYP26B1
   Evidence: PMID 12091498, 10823918

73. HMR_6684, EC 1.14.-.-
   13-cis-retinoate + H+ + NADPH + O2 → 5,6-epoxy-13-cis-retinoate + H2O + NADP+  (endoplasmic reticulum)
   Genes: CYP26B1
   Evidence: PMID 11221542

74. HMR_6686, EC 2.4.1.17
   5,6-epoxy-13-cis-retinoate + UDP-glucuronate → rac-5,6-epoxy-retinoyl-beta-D-glucuronide + UDP  (endoplasmic reticulum)
   Genes: LOC110198831
   Evidence: PMID 10702251

75. HMR_8717, EC 2.4.1.17
   13-cis-retinoate + UDP-glucuronate → 13-cis-retinoyl-glucuronide + UDP  (endoplasmic reticulum)
   Genes: LOC110198831

76. HMR_6677, EC 1.14.-.-
   13-cis-retinal + H+ + NADPH + O2 → 4-OH-13-cis-retinal + H2O + NADP+  (cytosol)
   Genes: CYP26A1
   Evidence: PMID 9647871

77. HMR_6678, EC 1.14.-.-
   13-cis-retinal + H+ + NADPH + O2 → 4-OH-13-cis-retinal + H2O + NADP+  (endoplasmic reticulum)
   Genes: CYP26A1
   Evidence: PMID 9647871

78. HMR_6692
   A2PE-H2 + FAD ⇌ A2PE + FADH2  (cytosol)

79. HMR_6693
   A2PE + H2O ⇌ H+ + N-retinylidene-N-retinylethanolamine + phosphatidate-LD-PE pool  (cytosol)

80. HMR_6694
   N-retinylidene-N-retinylethanolamine ⇌ iso-A2E(13-cis)  (cytosol)
   Evidence: PMID 10852960, 11756445

81. HMR_6695
   N-retinylidene-N-retinylethanolamine ⇌ iso-A2E(11-cis)  (cytosol)
   Evidence: PMID 11756445, 10852960

82. HMR_6697
   N-retinylidene-N-retinylethanolamine ⇌ iso-A2E(9-cis)  (cytosol)
   Evidence: PMID 10852960, 11756445

83. HMR_6699
   N-retinylidene-N-retinylethanolamine ⇌ iso-A2E(9,13-di-cis)  (cytosol)
   Evidence: PMID 11756445, 10852960

84. HMR_8697, EC 3.1.6.14
   beta-carotene + O2 → 2 retinal  (cytosol)
   Genes: BCO1

Genes: DHRS9, RDH10, RDH8, RDH12, RDH11, DHRS3, ENSPCIG00000001319, LOC110209846, LOC110203899, ADH5, LOC110221381, LOC110209668, ENSPCIG00000023507, RDH5, ADHFE1, ENSPCIG00000031038, LOC110211084, ENSPCIG00000031896, LOC110204693, LOC110203901, LOC110204407, LOC110209639, CYP26A1, DGAT1, DGAT2, RBP1, RBP2, AWAT2, AWAT1, LRAT, PNPLA4, LOC110207510, ENSPCIG00000003782, LIPE, LOC110210136, PNPLA2, RBP4, LOC110207506, CES3, LOC110207511, CEL, DAGLA, ENSPCIG00000022349, LOC110209622, LOC110209542, LIPG, LIPC, LOC110198971, DAGLB, PNPLA3, ENSPCIG00000033949, RPE65, RLBP1, RBP3, RDH16, LOC110194438, ENSPCIG00000005534, CYP26B1, LOC110223801, ALDH1A2, ENSPCIG00000006282, LOC110196196, CYP19A1, CYP1B1, CYP2E1, ENSPCIG00000016763, ENSPCIG00000017371, LOC110203005, LOC110198199, LOC110203819, LOC110196135, CYP2D6, LOC110209312, LOC110209314, LOC110201914, CYP2U1, ENSPCIG00000030837, LOC110204171, ENSPCIG00000032799, LOC110198215, ENSPCIG00000036724, LOC110198831, HTATIP2, BDH2, HSD17B8, CBR4, LOC110206664, ENSPCIG00000011390, RDH13, CTBP1, SDR42E1, HSD3B7, ENSPCIG00000018559, MDH1B, ENSPCIG00000023356, RDH14, SDR9C7, ENSPCIG00000030766, HSD11B2, BCO1

Subsystem: Retinol metabolism